Clusters of the STRING functional association network
Organism: Sus scrofa

Mixed, incl. BAZ2A/BAZ2B, bromodomain, and Luteinizing hormone secretion: PEG3, TMF1, BAZ2B, MDFIC, HPCAL4, IGDCC4, WDSUB1, KCNH6, GDPD1, KLF7
Mixed, incl. BAZ2A/BAZ2B, bromodomain, and Luteinizing hormone secretion: PEG3, TMF1, BAZ2B, WDSUB1, KCNH6
Mixed, incl. Domain of unknown function (DUF4553), and Eukaryotic translation initiation factor 4E binding: C17orf113, LCOR, LRRC20, TDRD10, REELD1, EIF4EBP2
Mostly uncharacterized, incl. Domain of unknown function DUF3456, and DNA damage response, signal transduction by p53 class mediator resulting in cell cycle arrest: CNPY2, KIFC3, WDR88, LOC100522080, CLCN6, LAMP5, NOL4L, ITM2B, FOXI1, VXN, OSBPL11, GSG1L, ROPN1L, FAM227B, SLC39A6, RAPGEF5, ADAM7, LHFPL2, SYNPR, CFAP99, CNPY1, LRIG3, LOC110255329, CLSTN2, RNF144A, GMEB1, GML, CBLN2, A0A287BDP1_PIG, TBC1D30, OCIAD2, A0A287BM70_PIG, CNPY4, FARP2, RNF182, TAFA5, NRIP3, XPO4, GNB1L, MPPED1, RORB
Mostly uncharacterized, incl. Integral component of postsynaptic density membrane, and FAM227 Protein: KIFC3, WDR88, LOC100522080, CLCN6, LAMP5, NOL4L, ITM2B, VXN, OSBPL11, GSG1L, ROPN1L, FAM227B, SLC39A6, RAPGEF5, ADAM7, LHFPL2, SYNPR, CFAP99, LOC110255329, CLSTN2, RNF144A, CBLN2, A0A287BDP1_PIG, TBC1D30, OCIAD2, FARP2, RNF182, TAFA5, NRIP3, XPO4, GNB1L, MPPED1, RORB
Mostly uncharacterized, incl. Calsyntenin, and FAM227 Protein: KIFC3, WDR88, CLCN6, NOL4L, ITM2B, VXN, GSG1L, ROPN1L, FAM227B, RAPGEF5, SYNPR, CFAP99, CLSTN2, RNF144A, CBLN2, A0A287BDP1_PIG, FARP2, XPO4, GNB1L
Mostly uncharacterized, incl. FAM227 Protein, and FARP1/FARP2/FRMD7, FERM domain C-lobe: KIFC3, CLCN6, NOL4L, VXN, ROPN1L, FAM227B, RAPGEF5, CFAP99, RNF144A, FARP2, XPO4
Mixed, incl. FAM227 Protein, and E3 ubiquitin ligase RBR family: KIFC3, NOL4L, VXN, FAM227B, RNF144A
Mixed, incl. Synaptophysin/synaptoporin, and Integral membrane protein 2: WDR88, ITM2B, SYNPR, A0A287BDP1_PIG, GNB1L
Mostly uncharacterized, incl. Domain of unknown function (DUF4682), and Aspartyl protease: LOC100522080, LAMP5, OSBPL11, SLC39A6, ADAM7, LHFPL2, LOC110255329, TBC1D30, OCIAD2, RNF182, TAFA5, NRIP3, MPPED1, RORB
Mixed, incl. Domain of unknown function (DUF4682), and Aspartyl protease: LHFPL2, TBC1D30, OCIAD2, RNF182, NRIP3
Mixed, incl. Zinc ion import across plasma membrane, and Positive regulation of sequestering of triglyceride: LOC100522080, OSBPL11, SLC39A6, ADAM7, LOC110255329
Domain of unknown function DUF3456, and DNA damage response, signal transduction by p53 class mediator resulting in cell cycle arrest: CNPY2, FOXI1, LRIG3, GML, A0A287BM70_PIG, CNPY4
Mostly uncharacterized, incl. Homez, homeobox domain, and Mucolipin: USB1, TEPP, MCOLN2, TBC1D32, ZHX1, FAM83A, LYPLAL1, TTC17, SLC26A2, HMGXB3, ADAMTS15, GPR39, KCP, LOC100517731, GREB1, TNK2, ARHGAP31, HOMEZ, TNK1, SH3RF3, NRSN2, RNF34, DKKL1, SHISAL2A, LHFPL6, RAB5IF, ZNF568, TESPA1, SEZ6, ZHX3, HEATR5B, GLYATL3, MPP7, MOB3B, TBC1D31, ATE1, AIG1, A0A5G2QDW9_PIG, FAM174A, C10orf62, MCOLN3, CNNM1, ZHX2, C2orf88
Mostly uncharacterized, incl. Mucolipin, and Neurensin: USB1, TEPP, MCOLN2, TBC1D32, LYPLAL1, TTC17, SLC26A2, HMGXB3, ADAMTS15, KCP, NRSN2, SHISAL2A, LHFPL6, SEZ6, HEATR5B, GLYATL3, MPP7, MOB3B, ATE1, FAM174A, C10orf62, MCOLN3, CNNM1, C2orf88
Mostly uncharacterized, incl. Mucolipin, and Neurensin: MCOLN2, LYPLAL1, TTC17, SLC26A2, HMGXB3, ADAMTS15, KCP, NRSN2, SHISAL2A, LHFPL6, SEZ6, HEATR5B, GLYATL3, FAM174A, C10orf62, MCOLN3, CNNM1
Mixed, incl. Neurensin, and Laa1/Sip1/HEATR5: LYPLAL1, TTC17, SLC26A2, HMGXB3, NRSN2, LHFPL6, HEATR5B, GLYATL3, FAM174A, C10orf62
Mixed, incl. Laa1/Sip1/HEATR5, and Oxalate metabolic process: TTC17, HEATR5B, GLYATL3, FAM174A, C10orf62
Mixed, incl. Peptidase M12B, ADAM-TS8, and Apical dendrite: ADAMTS15, KCP, SHISAL2A, SEZ6, CNNM1
Mixed, incl. Protein arginylation, and PHAF1/Protein broad-minded: TBC1D32, MPP7, MOB3B, ATE1, C2orf88
Mixed, incl. Homez, homeobox domain, and Rab-GTPase-TBC domain: ZHX1, FAM83A, GPR39, LOC100517731, GREB1, TNK2, ARHGAP31, HOMEZ, TNK1, SH3RF3, RNF34, DKKL1, RAB5IF, ZNF568, TESPA1, ZHX3, TBC1D31, AIG1, A0A5G2QDW9_PIG, ZHX2
Mostly uncharacterized, incl. GREB1 N-terminal region, and FAR-17a/AIG1-like protein: GPR39, LOC100517731, GREB1, TNK2, ARHGAP31, TNK1, SH3RF3, RNF34, DKKL1, TESPA1, AIG1, A0A5G2QDW9_PIG
Mixed, incl. FAR-17a/AIG1-like protein, and EGFR receptor inhibitor Mig-6: GPR39, TNK2, RNF34, DKKL1, TESPA1, AIG1
ZHX, C2H2 finger domain, and Rab-GTPase-TBC domain: FAM83A, RAB5IF, ZHX3, TBC1D31, ZHX2
TIM22 mitochondrial import inner membrane insertion complex: TIMM29, F1SSK4_PIG, TIMM22, TIMM10, AGK, TIMM10B
Mostly uncharacterized, incl. Lymph vessel development, and TRC8 N-terminal domain: SLC25A47, ZC2HC1B, CRISPLD1, SCP2D1, TMEM204, FBLN7, PDCL2, CDKL2, POPDC2, LOC110257935, LOC100516631, SPHKAP, RNF145, THNSL2, CLEC14A, SLC4A11, TMEM178A, ARFGAP2, SYT5, FAM163B, MAMDC2, SHCBP1L, TMEM94, SEC22C, TBXT, ZDHHC22, CYYR1, MLF2, LOC100519378, HGSNAT, ZBED5, ARL9, STAC2
Mostly uncharacterized, incl. TRC8 N-terminal domain, and Threonine synthase-like: ZC2HC1B, CRISPLD1, SCP2D1, FBLN7, PDCL2, CDKL2, LOC110257935, SPHKAP, RNF145, THNSL2, ARFGAP2, FAM163B, MAMDC2, SHCBP1L, SEC22C, TBXT, ZDHHC22, MLF2, HGSNAT, ARL9, STAC2
Mixed, incl. TRC8 N-terminal domain, and Threonine synthase-like: ZC2HC1B, RNF145, THNSL2, FAM163B, SEC22C, TBXT, ZDHHC22
Mixed, incl. STAC1/2/3, and Carbohydrate-binding/sugar hydrolysis domain: SCP2D1, FBLN7, PDCL2, SHCBP1L, ARL9, STAC2
Mostly uncharacterized, incl. Transmembrane protein 178A/B, and Popeye protein: SLC25A47, TMEM204, POPDC2, LOC100516631, CLEC14A, SLC4A11, TMEM178A, SYT5, TMEM94, CYYR1, LOC100519378, ZBED5
Mixed, incl. Popeye protein, and Zinc finger, BED-type: SLC25A47, POPDC2, LOC100516631, CLEC14A, ZBED5
Mixed, incl. Transmembrane protein 178A/B, and Dense core granule membrane: TMEM204, SLC4A11, TMEM178A, SYT5, TMEM94, CYYR1
Mostly uncharacterized, incl. Peptidase S26A, signal peptidase I, and Calpain C2 domain: SLC2A13, TMEM63C, LRRC19, RFX3, OR5C1, TMA16, CPNE4, KBTBD12, CAPN5, SH2B2, FAM155A, TMEM252, VPS13B, TMEM161B, IMMP1L, SMIM17, TAFA2, ARMCX3, KIAA0825, AMZ2, TMEM117, ZCCHC14, NAALADL2, TRMT11, BCO2, PHYHIPL, IMMP2L, PHACTR3, LOC102165849, TMEM214, TMEM129
Mostly uncharacterized, incl. Peptidase S26A, signal peptidase I, and Calpain C2 domain: SLC2A13, TMEM63C, LRRC19, RFX3, CPNE4, KBTBD12, CAPN5, SH2B2, FAM155A, VPS13B, TMEM161B, IMMP1L, SMIM17, TAFA2, ARMCX3, AMZ2, TMEM117, NAALADL2, TRMT11, BCO2, IMMP2L, TMEM214, TMEM129
Mostly uncharacterized, incl. Calpain C2 domain, and Inositol transporters: SLC2A13, TMEM63C, RFX3, CPNE4, KBTBD12, CAPN5, FAM155A, VPS13B, TMEM161B, TAFA2, TMEM117, NAALADL2, BCO2, TMEM129
Mixed, incl. Inositol transporters, and Terpene catabolic process: SLC2A13, KBTBD12, FAM155A, TMEM161B, TAFA2, TMEM117, NAALADL2, BCO2
Mixed, incl. Peptidase S26A, signal peptidase I, and Leucine-rich repeat family 19 TM domain: LRRC19, IMMP1L, ARMCX3, TRMT11, IMMP2L, TMEM214
Mixed, incl. Phytanoyl-CoA hydroxylase-interacting protein-like, and Repeat in Drosophila CG10860, human KIAA0680 and C. elegans F26H9.2: TMA16, TMEM252, KIAA0825, ZCCHC14, PHYHIPL, PHACTR3
Mostly uncharacterized, incl. TMPIT-like protein, and GTF2I-like repeat: ZNF404, ZNF618, GTF2I, RHOF, LOC100737744, HOXD4, HOXD3, HOXA11, PHF14, TMEM63B, ZNF467, L3MBTL3, ZNF10, TMEM150C, TMEM60, GPRC5C, ADAMTSL3, FHL2, ZNF710, NIBAN2, C11orf74, LOC110258216, TMEM120B, TMEM87A, PHACTR2, ZNF518B, CPZ, AGMO, TMEM120A, SORCS1, GTF2IRD1
Mixed, incl. GTF2I-like repeat, and Homeobox protein, antennapedia type, conserved site: ZNF404, ZNF618, GTF2I, LOC100737744, HOXD4, HOXD3, HOXA11, PHF14, L3MBTL3, ZNF10, ADAMTSL3, FHL2, ZNF710, LOC110258216, CPZ, AGMO, SORCS1, GTF2IRD1
